Organism: Physcomitrium patens
Source: MapMan bin assignment (MapMan store resource 542)

Regulatory protein (2):
pp3c17_18550v3.1, pp3c14_20380v3.1

MapMan bin: Cell wall organisation > cellulose > cellulose synthase complex (CSC) > CSC assembly
Identifier: 21.1.1.2
Parent bin: Cell wall organisation > cellulose > cellulose synthase complex (CSC)
Child terms with annotated genes: Cell wall organisation > cellulose > cellulose synthase complex (CSC) > CSC assembly > regulatory protein (STELLO) (2)
